Organism: Fictibacillus enclensis. Proteins placed by automatic annotation (unreviewed entries).

Sub-pathway: (S)-malate from isocitrate
Step 2 of 2: malate synthase (EC 2.3.3.9). Genes: glcB (AS030_07835, A0A0V8JEP7)
  glyoxylate + acetyl-CoA + H2O = (S)-malate + CoA + H(+) [RHEA:18181]

Pathway: glyoxylate cycle (carbohydrate metabolism) in Fictibacillus enclensis.
